# Trib1
Organism: Mus musculus (translated from human by orthology)
Identifier: Q8K4K4
Protein name: Tribbles homolog 1

Regulation collected from pathway and interaction resources:
1. Foxa1 (Hepatocyte nuclear factor 3-alpha) regulates transcription of Trib1 [ENCODE-proximal, HOCOMOCO, PAZAR, DoRothEA confidence C; PMID 21572391]
2. Foxp3 (Forkhead box protein P3) regulates transcription of Trib1 [HTRIdb; PMID 20554955]
3. Transcription factors without a cited paper, each regulates transcription of Trib1: Myc [ARACNe-GTEx, ReMap, RegNetwork, TRED, DoRothEA confidence B]
4. Binding partners, no direction known: Cebpa [DIP, HINT; PMID 26455797, 30254053]; Cop1 [HINT, Lit-BM-17; PMID 27041596, 32707033, 33961781, 25117710]; Stk40 [HINT, IntAct; PMID 25852190, 32707033, 33961781]